Cysteine biosynthesis in Lactiplantibacillus plantarum ZJ316

Genome GCF_000338115.2 (Bacilli); 4 of 8 orthologous groups present.

- MET3, Sulfate adenylyltransferase small subunit (COG2046; EC 2.7.7.4): ZJ316_RS06915 (WP_003645244.1, 391 aa)
- CysC, Adenylylsulfate kinase (COG0529; EC 2.7.1.25): ZJ316_RS06920 (WP_015380203.1, 207 aa)
- CysE, Serine acetyltransferase (COG1045; EC 2.3.1.30): ZJ316_RS02165 (WP_016511223.1, 180 aa)
- CysK, Cysteine synthase (COG0031; EC 2.5.1.47): ZJ316_RS02175 (WP_015379705.1, 303 aa)
Not found in this genome: CysN (COG2895), CysH (COG0175), CysJ (COG0369), CysI (COG0155)
